Ommochrome biosynthesis in Pogonomyrmex barbatus

Class: Pigment biosynthesis. Proteins placed by automatic annotation (unreviewed entries).

Member: tryptophan 2,3-dioxygenase (EC 1.13.11.11). Genes: LOC105433322 (A0A6I9X2T4)
  L-tryptophan + O2 = N-formyl-L-kynurenine [RHEA:24536]
